Ubiquinone and other terpenoid-quinone biosynthesis in Photobacterium phosphoreum
Subsystem of Photobacterium_phosphoreum_S17_bc13_testmultiplegenomes (TheMEMOLab/SalmonMicrobialGenomeAtlas_SMGA), a genome-scale metabolic model of Photobacterium phosphoreum. It holds 22 reactions and 15 genes.

1. oxidoreductase (2OMMBOX)
   2-Octaprenyl-3-methyl-6-methoxy-1,4-benzoquinone + NADPH + O2 => H2O + NADP+ + 2-Octaprenyl-3-methyl-5-hydroxy-6-methoxy-1,4-benzoquinone  (cytosol)
   Genes: Photobacterium_phosphoreum_S17_bc13__testmultiplegenomes.RAST.CDS.1373

2. 3-demethylubiquinone-9 3-o-methyltransferase (DMQMT2)
   S-Adenosyl-L-methionine + 2-Octaprenyl-3-methyl-5-hydroxy-6-methoxy-1,4-benzoquinone <=> S-Adenosyl-L-homocysteine + Ubiquinone-8  (cytosol)
   Genes: Photobacterium_phosphoreum_S17_bc13__testmultiplegenomes.RAST.CDS.3057 or Photobacterium_phosphoreum_S17_bc13__testmultiplegenomes.RAST.CDS.3057

3. Chorismate pyruvate lyase (CHRPL), EC 4.1.3.40
   chorismate => 4-hydroxybenzoate + Pyruvate  (cytosol)
   Genes: Photobacterium_phosphoreum_S17_bc13__testmultiplegenomes.RAST.CDS.1921

4. Hydroxybenzoate octaprenyltransferase (HBZOPT), EC 2.5.1.39
   4-hydroxybenzoate + all-trans-Octaprenyl diphosphate => 3-Octaprenyl-4-hydroxybenzoate + Diphosphate  (cytosol)
   Genes: Photobacterium_phosphoreum_S17_bc13__testmultiplegenomes.RAST.CDS.1920

5. Octaprenyl-hydroxybenzoate decarboxylase (OPHBDC), EC 4.1.1.98
   3-Octaprenyl-4-hydroxybenzoate + H+ => 2-Octaprenylphenol + CO2  (cytosol)
   Genes: Photobacterium_phosphoreum_S17_bc13__testmultiplegenomes.RAST.CDS.1972

6. R04987 (NOPHMO)
   2-Octaprenylphenol + H+ + NADPH + O2 => 2-Octaprenyl-6-hydroxyphenol + H2O + NADP+  (cytosol)
   Genes: Photobacterium_phosphoreum_S17_bc13__testmultiplegenomes.RAST.CDS.1566

7. 2-octaprenyl-6-hydroxyphenol methylase (OHPHM), EC 2.1.1.222
   2-Octaprenyl-6-hydroxyphenol + S-Adenosyl-L-methionine => 2-Octaprenyl-6-methoxyphenol + S-Adenosyl-L-homocysteine + H+  (cytosol)
   Genes: Photobacterium_phosphoreum_S17_bc13__testmultiplegenomes.RAST.CDS.3057 or Photobacterium_phosphoreum_S17_bc13__testmultiplegenomes.RAST.CDS.3057

8. 2-octaprenyl-6-methoxyphenol hydroxylase (anaerobic) (OMPHHX3)
   2-Octaprenyl-6-methoxyphenol + 2 ATP + 3 H2O + NAD+ => 2-Octaprenyl-6-methoxy-1,4-benzoquinol + 2 ADP + 3 H+ + NADH + 2 phosphate  (cytosol)

9. 2-Octaprenyl-6-methoxy-benzoquinol methylase (OMBZLM), EC 2.1.1.201
   2-Octaprenyl-6-methoxy-1,4-benzoquinol + S-Adenosyl-L-methionine => 2-Octaprenyl-3-methyl-6-methoxy- 1,4-benzoquinol + S-Adenosyl-L-homocysteine + H+  (cytosol)
   Genes: Photobacterium_phosphoreum_S17_bc13__testmultiplegenomes.RAST.CDS.2091

10. 2-Octaprenyl-3-methyl-6-methoxy-1,4-benzoquinol hydroxylase (anaerobic) (OMMBLHX3)
   2-Octaprenyl-3-methyl-6-methoxy- 1,4-benzoquinol + 2 ATP + 3 H2O + NAD+ => 2-Octaprenyl-3-methyl-5-hydroxy-6-methoxy-1,4-benzoquinol + 2 ADP + 3 H+ + NADH + 2 phosphate  (cytosol)

11. 3-Dimethylubiquinonol 3-methyltransferase (DMQMT), EC 2.1.1.64
   2-Octaprenyl-3-methyl-5-hydroxy-6-methoxy-1,4-benzoquinol + S-Adenosyl-L-methionine => S-Adenosyl-L-homocysteine + H+ + Ubiquinol-8  (cytosol)
   Genes: Photobacterium_phosphoreum_S17_bc13__testmultiplegenomes.RAST.CDS.3057

12. rxn03396 (R04989)
   2-Octaprenyl-6-methoxyphenol + NADPH + O2 => 2-Octaprenyl-6-methoxy-1,4-benzoquinone + H2O + H+ + NADP+  (cytosol)
   Genes: Photobacterium_phosphoreum_S17_bc13__testmultiplegenomes.RAST.CDS.1567

13. 2-Octaprenylphenol hydroxylase (anaerobic) (OPHHX3)
   2-Octaprenylphenol + 2 ATP + 3 H2O + NAD+ => 2-Octaprenyl-6-hydroxyphenol + 2 ADP + 3 H+ + NADH + 2 phosphate  (cytosol)

14. isochorismate synthase (ICHORS), EC 5.4.4.2
   chorismate <=> Isochorismate  (cytosol)
   Genes: Photobacterium_phosphoreum_S17_bc13__testmultiplegenomes.RAST.CDS.1203 or Photobacterium_phosphoreum_S17_bc13__testmultiplegenomes.RAST.CDS.1203

15. 2-succinyl-5-enolpyruvyl-6-hydroxy-3-cyclohexene-1-carboxylic-acid synthase (SEPHCHS)
   2-Oxoglutarate + H+ + Isochorismate => 2-Succinyl-5-enolpyruvyl-6-hydroxy-3-cyclohexene-1-carboxylate + CO2  (cytosol)
   Genes: Photobacterium_phosphoreum_S17_bc13__testmultiplegenomes.RAST.CDS.1202

16. 2-succinyl-6-hydroxy-2,4-cyclohexadiene-1-carboxylate synthase (SHCHCS3), EC 4.2.99.20
   2-Succinyl-5-enolpyruvyl-6-hydroxy-3-cyclohexene-1-carboxylate => 2-Succinyl-6-hydroxy-2,4-cyclohexadiene-1-carboxylate + Pyruvate  (cytosol)
   Genes: Photobacterium_phosphoreum_S17_bc13__testmultiplegenomes.RAST.CDS.1201

17. O-succinylbenzoate-CoA synthase (SUCBZS), EC 4.2.1.113
   2-Succinyl-6-hydroxy-2,4-cyclohexadiene-1-carboxylate => H2O + o-Succinylbenzoate  (cytosol)
   Genes: Photobacterium_phosphoreum_S17_bc13__testmultiplegenomes.RAST.CDS.1200

18. o-succinylbenzoate-CoA ligase (SUCBZL), EC 6.2.1.26
   ATP + CoA + o-Succinylbenzoate => AMP + Diphosphate + O-Succinylbenzoyl-CoA  (cytosol)
   Genes: Photobacterium_phosphoreum_S17_bc13__testmultiplegenomes.RAST.CDS.1199

19. 1,4-dihydroxy-2-naphthoyl-CoA synthase (DHNAS)
   H+ + O-Succinylbenzoyl-CoA => 1,4-Dihydroxy-2-naphthoyl-CoA + H2O  (cytosol)
   Genes: Photobacterium_phosphoreum_S17_bc13__testmultiplegenomes.RAST.CDS.396

20. naphthoate synthase (NPHS), EC 4.1.3.36
   O-Succinylbenzoyl-CoA => CoA + 1,4-Dihydroxy-2-naphthoate  (cytosol)
   Genes: Photobacterium_phosphoreum_S17_bc13__testmultiplegenomes.RAST.CDS.396

21. 1,4-dihydroxy-2-naphthoate octaprenyltransferase (DHNAOT4), EC 2.5.1.74
   1,4-Dihydroxy-2-naphthoate + H+ + all-trans-Octaprenyl diphosphate => 2-Demethylmenaquinol 8 + CO2 + Diphosphate  (cytosol)
   Genes: Photobacterium_phosphoreum_S17_bc13__testmultiplegenomes.RAST.CDS.1832

22. S-adenosylmethione:2-demthylmenaquinole methyltransferase (menaquinone 8) (AMMQLT8), EC 2.1.1.163
   2-Demethylmenaquinol 8 + S-Adenosyl-L-methionine => S-Adenosyl-L-homocysteine + H+ + Menaquinol 8  (cytosol)
   Genes: Photobacterium_phosphoreum_S17_bc13__testmultiplegenomes.RAST.CDS.2091

Genes: Photobacterium_phosphoreum_S17_bc13__testmultiplegenomes.RAST.CDS.1373, Photobacterium_phosphoreum_S17_bc13__testmultiplegenomes.RAST.CDS.2091, Photobacterium_phosphoreum_S17_bc13__testmultiplegenomes.RAST.CDS.1921, Photobacterium_phosphoreum_S17_bc13__testmultiplegenomes.RAST.CDS.1832, Photobacterium_phosphoreum_S17_bc13__testmultiplegenomes.RAST.CDS.396, Photobacterium_phosphoreum_S17_bc13__testmultiplegenomes.RAST.CDS.3057, Photobacterium_phosphoreum_S17_bc13__testmultiplegenomes.RAST.CDS.1920, Photobacterium_phosphoreum_S17_bc13__testmultiplegenomes.RAST.CDS.1203, Photobacterium_phosphoreum_S17_bc13__testmultiplegenomes.RAST.CDS.1566, Photobacterium_phosphoreum_S17_bc13__testmultiplegenomes.RAST.CDS.1972, Photobacterium_phosphoreum_S17_bc13__testmultiplegenomes.RAST.CDS.1567, Photobacterium_phosphoreum_S17_bc13__testmultiplegenomes.RAST.CDS.1202, Photobacterium_phosphoreum_S17_bc13__testmultiplegenomes.RAST.CDS.1201, Photobacterium_phosphoreum_S17_bc13__testmultiplegenomes.RAST.CDS.1199, Photobacterium_phosphoreum_S17_bc13__testmultiplegenomes.RAST.CDS.1200